# Arginine biosynthesis - Facklamia hominis
KEGG pathway fhm00220
Organism: Facklamia hominis (Prokaryotes > Bacteria > Bacilli > Facklamia)
Projected from a reference pathway through KEGG orthologs, so not all of it need apply to this organism.
Class: Metabolism > Amino acid metabolism

Reactions:
Ammonia => L-Glutamine. ATP + L-Glutamate + Ammonia <=> ADP + Orthophosphate + L-Glutamine (R00253, EC 6.3.1.2). Catalysed by glutamine synthetase: glnA (R0V13_00090).
Carbamoyl phosphate => L-Citrulline. Carbamoyl phosphate + L-Ornithine <=> Orthophosphate + L-Citrulline (R01398, EC 2.1.3.3). Catalysed by ornithine carbamoyltransferase: argF (R0V13_03775), R0V13_08220.
Ammonia <=> Carbamoyl phosphate. ATP + Ammonia + HCO3- <=> ADP + Carbamoyl phosphate + H2O (R00150, EC 2.7.2.2). Catalysed by carbamate kinase: arcC (R0V13_03790), arcC (R0V13_08205), arcC (R0V13_09225).
L-Glutamate <=> Ammonia. L-Glutamate + NADP+ + H2O <=> 2-Oxoglutarate + Ammonia + NADPH + H+ (R00248, EC 1.4.1.4). Catalysed by glutamate dehydrogenase (NADP+): gdhA (R0V13_06850).
L-Arginine <=> L-Citrulline. L-Arginine + H2O <=> L-Citrulline + Ammonia (R00552, EC 3.5.3.6). Catalysed by arginine deiminase: arcA (R0V13_03770).
